EMBL GEMs Endozoicomonas montiporae CL 33: Glycerolipid metabolism
Organism: Endozoicomonas montiporae CL 33
3 reactions and 5 genes.
The model file names no subsystems; reactions are grouped by the subsystem or pathway that their identifiers have in BiGG, VMH, KEGG or MetaCyc, so a group may be only a fragment of its pathway.

reaction | equation | compartment | EC | gene rule | PMID
Alcohol dehydrogenase  glycerol  NADP | D-Glyceraldehyde + H+ + Nicotinamide adenine dinucleotide phosphate - reduced => Glycerol + Nicotinamide adenine dinucleotide phosphate | cytosol | 1.1.1.72 | WP_034874249.1 | -
Dihydroxyacetone kinase | ATP + Dihydroxyacetone => ADP + Dihydroxyacetone phosphate + H+ | cytosol | 2.7.1.29 | WP_034877968.1 or WP_034879103.1 | -
D-Glyceraldehyde dehydrogenase | D-Glyceraldehyde + H2O + Nicotinamide adenine dinucleotide => (R)-Glycerate + 2 H+ + Nicotinamide adenine dinucleotide - reduced | cytosol | 1.2.1.3 | WP_034876310.1 or WP_051789377.1 | -